Pathway: Benzoate degradation - Pantoea phytostimulans
KEGG pathway pphi00362
Organism: Pantoea phytostimulans (Prokaryotes > Bacteria > Enterobacteria > Pantoea)
Projected from a reference pathway through KEGG orthologs, so not all of it need apply to this organism.
Only part of this genome's gene assignments is listed here.
Class: Metabolism > Xenobiotics biodegradation and metabolism

## Reactions
3-Oxoadipyl-CoA => Succinyl-CoA + Acetyl-CoA. Succinyl-CoA + Acetyl-CoA <=> CoA + 3-Oxoadipyl-CoA (R00829, EC 2.3.1.16). Catalysed by acetyl-CoA acyltransferase: fadI (ACF2G4_08790), fadA (ACF2G4_15495).
Parapyruvate => Pyruvate. Parapyruvate <=> 2 Pyruvate (R00008, EC 4.1.3.17). Catalysed by 4-hydroxy-4-methyl-2-oxoglutarate aldolase: ACF2G4_22655, ACF2G4_23035.
3-Hydroxypimeloyl-CoA => 3-Oxopimeloyl-CoA. 3-Hydroxypimeloyl-CoA + NAD+ <=> 3-Oxopimeloyl-CoA + NADH + H+ (R05305, EC 1.1.1.35). Catalysed by 3-hydroxyacyl-CoA dehydrogenase / enoyl-CoA hydratase / 3-hydroxybutyryl-CoA epimerase: fadJ (ACF2G4_08785); 3-hydroxyacyl-CoA dehydrogenase / enoyl-CoA hydratase / 3-hydroxybutyryl-CoA epimerase / enoyl-CoA isomerase: fadB (ACF2G4_15500).
3-Oxopimeloyl-CoA => Glutaryl-CoA. 3-Oxopimeloyl-CoA + CoA <=> Glutaryl-CoA + Acetyl-CoA (R05586, EC 2.3.1.16). Catalysed by acetyl-CoA acyltransferase: fadI, fadA.
Crotonoyl-CoA => (S)-3-Hydroxybutanoyl-CoA. (S)-3-Hydroxybutanoyl-CoA <=> Crotonoyl-CoA + H2O (R03026, EC 4.2.1.17). Catalysed by 3-hydroxyacyl-CoA dehydrogenase / enoyl-CoA hydratase / 3-hydroxybutyryl-CoA epimerase: fadJ; 3-hydroxyacyl-CoA dehydrogenase / enoyl-CoA hydratase / 3-hydroxybutyryl-CoA epimerase / enoyl-CoA isomerase: fadB.
Acetoacetyl-CoA => Acetyl-CoA. 2 Acetyl-CoA <=> CoA + Acetoacetyl-CoA (R00238, EC 2.3.1.16). Catalysed by acetyl-CoA acyltransferase: fadI, fadA.
(1E)-4-Oxobut-1-ene-1,2,4-tricarboxylate => 4-Carboxy-4-hydroxy-2-oxoadipate. 4-Carboxy-4-hydroxy-2-oxoadipate <=> (1E)-4-Oxobut-1-ene-1,2,4-tricarboxylate + H2O (R04478, EC 4.2.1.83). Catalysed by 4-oxalomesaconate hydratase: galB (ACF2G4_23040).
4-Carboxy-4-hydroxy-2-oxoadipate <=> Oxaloacetate + Pyruvate (R00350, EC 4.1.3.17). Catalysed by 4-hydroxy-4-methyl-2-oxoglutarate aldolase: ACF2G4_22655, ACF2G4_23035.
